One subsystem of EMBL GEMs Flavobacterium gilvum EM1308, a genome-scale metabolic model of Flavobacterium gilvum EM1308: 6 reactions and 4 genes.
The model file names no subsystems; reactions are grouped by the subsystem or pathway that their identifiers have in BiGG, VMH, KEGG or MetaCyc, so a group may be only a fragment of its pathway.

reaction | equation | compartment | EC | gene rule | PMID
4 Hydroxyphenylpyruvateoxygen oxidoreductase | 3-(4-Hydroxyphenyl)pyruvate + O2 => CO2 + Homogentisate | cytosol | 1.13.11.27 | WP_070261779.1 | -
Homogentisateoxygen 1 2 oxidoreductase  decyclizing | O2 + Homogentisate => H+ + 4 Maleylacetoacetate | cytosol | 1.13.11.5 | WP_070261780.1 | -
Maleylacetoacetate isomerase | 4 Maleylacetoacetate => 4 Fumarylacetoacetate | cytosol | 5.2.1.2 | - | -
Fumarylacetoacetase | H2O + 4 Fumarylacetoacetate => Acetoacetate + Fumarate + H+ | cytosol | 3.7.1.2 | WP_035637798.1 | -
4 carboxy 2 hydroxymuconate 6 semialdehyde dehydrogenase | H2O + NAD+ + 2-Hydroxy-5-carboxymethylmuconate-Semialdehyde => 2 H+ + NADH + 5-Carboxymethyl-2-hydroxymuconate | cytosol | 1.2.1.60 | - | -
2-hydroxyhepta-2,4-diene-1,7-dioate isomerase | 2-Hydroxyhepta-2-4-dienedioate <=> 2-Oxohept-3-ene-1,7-dioate | cytosol | - | WP_035635257.1 | -

Genes: WP_070261779.1, WP_035637798.1, WP_070261780.1, WP_035635257.1

Subsystem: Tyrosine metabolism